Organism: Stenotrophomonas terrae. Proteins placed by automatic annotation (unreviewed entries).

Sub-pathway: KDO(2)-lipid A from CMP-3-deoxy-D-manno-octulosonate and lipid IV(A)
Step 3 of 4: Kdo2-lipid IVA acyltransferase (EC 2.3.1.241). Genes: lpxL (ABB27_06985, A0A0R0CGH9)
  an alpha-Kdo-(2->4)-alpha-Kdo-(2->6)-lipid IVA + a fatty acyl-[ACP] = an alpha-Kdo-(2->4)-alpha-Kdo-(2->6)-(acyl)-lipid IVA + holo-[ACP] [RHEA:69396]

Not placed at a step:
Other members. Genes: acpP (ABB27_11990, A0A0R0CBL8)

Pathway: KDO(2)-lipid A biosynthesis (glycolipid biosynthesis) in Stenotrophomonas terrae.
